TAF8: predicted functional interactions
Reactome functional interaction network. Organism: Homo sapiens.

TAF8 has a predicted functional interaction (classifier score) with BRDT (0.93), FEV (0.91), MED10 (0.91), MED11 (0.91), MED14 (0.91), MED16 (0.91), MED17 (0.91), MED18 (0.91), MED19 (0.91), MED20 (0.91), MED21 (0.91), MED22 (0.91), MED28 (0.91), MED29 (0.91), MED30 (0.91), MED4 (0.93), MED6 (0.91), MED9 (0.91), TAF1 (0.95), TAF10 (0.94), TAF12 (0.91), TAF2 (0.94), TAF3 (0.95), TAF4 (0.96), TAF4B (0.92), TAF7 (0.91).